Organism: Pandoraea terrigena. Proteins placed by automatic annotation (unreviewed entries).

Sub-pathway: thiamine diphosphate from thiamine phosphate
Step 1 of 1: thiamine-phosphate kinase (EC 2.7.4.16). Genes: thiL_2 (PTE31013_01446, A0A5E4THM0)
  thiamine phosphate + ATP = thiamine diphosphate + ADP [RHEA:15913]

Not placed at a step:
Member: phosphomethylpyrimidine synthase (EC 4.1.99.17). Genes: thiC (PTE31013_01007, A0A5E4STH2)
  5-amino-1-(5-phospho-beta-D-ribosyl)imidazole + S-adenosyl-L-methionine = 4-amino-2-methyl-5-(phosphooxymethyl)pyrimidine + CO + 5'-deoxyadenosine + formate + L-methionine + 3 H(+) [RHEA:24840]
Member: thiazole synthase (EC 2.8.1.10). Genes: thiG (PTE31013_03059, A0A5E4W5E4)
  [ThiS sulfur-carrier protein]-C-terminal-Gly-aminoethanethioate + 2-iminoacetate + 1-deoxy-D-xylulose 5-phosphate = [ThiS sulfur-carrier protein]-C-terminal Gly-Gly + 2-[(2R,5Z)-2-carboxy-4-methylthiazol-5(2H)-ylidene]ethyl phosphate + 2 H2O + H(+) [RHEA:26297]
Other members. Genes: thiD_1 (PTE31013_01363, A0A5E4TFH3), PTE31013_03333 (A0A5E4WLL1)

Pathway: thiamine diphosphate biosynthesis (cofactor biosynthesis) in Pandoraea terrigena.
